L-kynurenine degradation in Thermobispora bispora DSM 43833

Class: Amino-acid degradation. Proteins placed by automatic annotation (unreviewed entries).

Sub-pathway: L-alanine and anthranilate from L-kynurenine
Step 1 of 1: kynureninase (EC 3.7.1.3). Genes: kynU (Tbis_3396, D6Y9Q5)
  3-hydroxy-L-kynurenine + H2O = 3-hydroxyanthranilate + L-alanine + H(+) [RHEA:25143]
  L-kynurenine + H2O = anthranilate + L-alanine + H(+) [RHEA:16813]
